L-methionine biosynthesis via de novo pathway in Cryobacterium luteum

Class: Amino-acid biosynthesis. Proteins placed by automatic annotation (unreviewed entries).

Sub-pathway: L-homoserine from L-aspartate
Step 1 of 3: aspartate kinase (EC 2.7.2.4). Genes: E3O10_11265 (A0A1H8A843)
  L-aspartate + ATP = 4-phospho-L-aspartate + ADP [RHEA:23776]
Step 2 of 3: aspartate-semialdehyde dehydrogenase (EC 1.2.1.11). Genes: asd (E3O10_11260, A0A1H8A814)
  L-aspartate 4-semialdehyde + phosphate + NADP(+) = 4-phospho-L-aspartate + NADPH + H(+) [RHEA:24284]
Step 3 of 3: homoserine dehydrogenase (EC 1.1.1.3). Genes: E3O10_03810 (A0A1H8FMK4)
  L-homoserine + NAD(+) = L-aspartate 4-semialdehyde + NADH + H(+) [RHEA:15757]
  L-homoserine + NADP(+) = L-aspartate 4-semialdehyde + NADPH + H(+) [RHEA:15761]

Sub-pathway: L-methionine from L-homocysteine (MetE route)
Step 1 of 1: 5-methyltetrahydropteroyltriglutamate--homocysteine S-methyltransferase (EC 2.1.1.14). Genes: metE (E3O10_00785, A0A1H8K2W4)
  5-methyltetrahydropteroyltri-L-glutamate + L-homocysteine = tetrahydropteroyltri-L-glutamate + L-methionine [RHEA:21196]

Sub-pathway: L-methionine from L-homocysteine (MetH route)
Step 1 of 1: methionine synthase (EC 2.1.1.13). Genes: metH (E3O10_04610, A0A1H8JEM5)
  (6S)-5-methyl-5,6,7,8-tetrahydrofolate + L-homocysteine = (6S)-5,6,7,8-tetrahydrofolate + L-methionine [RHEA:11172]

Sub-pathway: O-acetyl-L-homoserine from L-homoserine
Step 1 of 1: homoserine O-acetyltransferase (EC 2.3.1.31). Genes: metXA (E3O10_18075, A0A1H8JUH8)
  L-homoserine + acetyl-CoA = O-acetyl-L-homoserine + CoA [RHEA:13701]
